Organism: Cicer arietinum ICC4958
Source: Carietinum_icc4958Cyc enzyme list, placed on PMN pathways by enzyme name (computationally predicted pathway/genome database)

Steps:
1. S-adenosyl-L-methionine + H+ => S-adenosyl 3-(methylsulfanyl)propylamine + CO2 (EC 4.1.1.50)
   enzyme: S-adenosylmethionine decarboxylase, encoded by Ca_19088, Ca_05765, Ca_02309, Ca_04032
2. spermidine + S-adenosyl 3-(methylsulfanyl)propylamine => H+ + spermine + S-methyl-5'-thioadenosine (EC 2.5.1.22)
   enzyme: spermine synthase, encoded by Ca_14136, Ca_26352, Ca_28369, Ca_10239

Genes (8): Ca_19088, Ca_05765, Ca_02309, Ca_04032, Ca_14136, Ca_26352, Ca_28369, Ca_10239

Pathway name: spermine biosynthesis

Identifier: ARGSPECAT-PWY
Pathway class: Amide, Amidine, Amine, and Polyamine Biosynthesis
Part of: superpathway of polyamine biosynthesis
Linked pathways: spermine -> β-alanine biosynthesis; S-adenosyl-L-methionine -> S-adenosyl-L-methionine biosynthesis; spermidine -> spermidine biosynthesis I
Evidence in the reference record: experimental
References: PMID 3157043, 9573363

Summary (from the reference record of this pathway):
General Information: The polyamines (the most common of which are putrescine, spermidine and spermine) are a group of positively charged organic polycations that are involved in many biological processes, including binding to nucleic acids, stabilizing membranes, and stimulating several enzymes. In plants, polyamines have been involved in senescence and morphogenesis [PMID 11537482]. Their specific molecular functions in vivo are however not yet fully understood. putrescine and spermidine are found in all life forms, and spermine is found mostly in eukaryotes. spermine is formed by the addition of a propylamine moiety to spermidine, catalyzed by an aminopropyltransferase termed spermine synthase. The propylamine group is transferred from S-adenosyl 3-(methylthio)propylamine, which is produced by the action of the pyruvoyl-containing enzyme adenosylmethionine decarboxylase. The other product of the aminopropyltransferase reaction is S-methyl-5'-thioadenosine (MTA), which is recycled back to L-methionine.
